Pathway: Glycine, serine and threonine metabolism - Priestia megaterium QM B1551
KEGG pathway bmq00260
Organism: Priestia megaterium QM B1551 (Prokaryotes > Bacteria > Bacilli > Priestia)
Genes are placed on KEGG's reference pathway by orthology. The organism may not use every step.
Class: Metabolism > Amino acid metabolism

[Threonine biosynthesis, aspartate => homoserine => threonine (module M00018, complete in this genome)]
1. L-Aspartate => 4-Phospho-L-aspartate. ATP + L-Aspartate <=> ADP + 4-Phospho-L-aspartate (R00480, EC 2.7.2.4). Catalysed by aspartate kinase: yclM (BMQ_2133), dapG (BMQ_4138), lysC (BMQ_4727).
2. 4-Phospho-L-aspartate => L-Aspartate 4-semialdehyde. L-Aspartate 4-semialdehyde + Orthophosphate + NADP+ <=> 4-Phospho-L-aspartate + NADPH + H+ (R02291, EC 1.2.1.11). Catalysed by aspartate-semialdehyde dehydrogenase: asd (BMQ_4139).
3. L-Aspartate 4-semialdehyde <=> L-Homoserine. L-Homoserine + NAD+ <=> L-Aspartate 4-semialdehyde + NADH + H+ (R01773, EC 1.1.1.3). Catalysed by homoserine dehydrogenase: hom (BMQ_4976). Alternatively: L-Homoserine + NADP+ <=> L-Aspartate 4-semialdehyde + NADPH + H+ (R01775, EC 1.1.1.3). Catalysed by homoserine dehydrogenase: hom.
4. L-Homoserine => O-Phospho-L-homoserine. ATP + L-Homoserine <=> ADP + O-Phospho-L-homoserine (R01771, EC 2.7.1.39). Catalysed by homoserine kinase: thrB (BMQ_4974).
5. O-Phospho-L-homoserine => L-Threonine. O-Phospho-L-homoserine + H2O <=> L-Threonine + Orthophosphate (R01466, EC 4.2.3.1). Catalysed by threonine synthase: thrC (BMQ_3409), thrC (BMQ_4975), thrC (BMQ_pBM70033).

[Betaine biosynthesis, choline => betaine (module M00555, complete in this genome)]
1. Choline => Betaine aldehyde. Choline + NAD+ <=> Betaine aldehyde + NADH + H+ (R08557, EC 1.1.1.1). Catalysed by choline dehydrogenase: gbsB (BMQ_5107). Alternatively: Choline + NADP+ <=> Betaine aldehyde + NADPH + H+ (R08558, EC 1.1.1.1). Catalysed by choline dehydrogenase: gbsB.
2. Betaine aldehyde => Betaine. Betaine aldehyde + NAD+ + H2O <=> Betaine + NADH + 2 H+ (R02565, EC 1.2.1.8). Catalysed by betaine-aldehyde dehydrogenase: BMQ_0862, BMQ_2260, gbsA (BMQ_5106). Alternatively: Betaine aldehyde + NADP+ + H2O <=> Betaine + NADPH + 2 H+ (R02566, EC 1.2.1.8). Catalysed by betaine-aldehyde dehydrogenase: BMQ_0862, BMQ_2260, gbsA.

[Serine biosynthesis, glycerate-3P => serine (module M00020, complete in this genome)]
1. 3-Phospho-D-glycerate <=> 3-Phosphonooxypyruvate. 3-Phospho-D-glycerate + NAD+ <=> 3-Phosphonooxypyruvate + NADH + H+ (R01513, EC 1.1.1.95). Catalysed by D-3-phosphoglycerate dehydrogenase / 2-oxoglutarate reductase: BMQ_2421, serA (BMQ_4365).
2. 3-Phosphonooxypyruvate <=> O-Phospho-L-serine. O-Phospho-L-serine + 2-Oxoglutarate <=> 3-Phosphonooxypyruvate + L-Glutamate (R04173, EC 2.6.1.52). Catalysed by phosphoserine aminotransferase: serC (BMQ_0585).
3. O-Phospho-L-serine => L-Serine. O-Phospho-L-serine + H2O <=> L-Serine + Orthophosphate (R00582, EC 3.1.3.3). Catalysed by phosphoserine phosphatase: BMQ_2525.

[Glycine cleavage system (module M00621, complete in this genome)]
1. Glycine + Lipoylprotein <=> [Protein]-S8-aminomethyldihydrolipoyllysine + CO2 (R03425, EC 1.4.4.2). Catalysed by glycine cleavage system P protein (glycine dehydrogenase) subunit 1: gcvPA (BMQ_4484); glycine cleavage system P protein (glycine dehydrogenase) subunit 2: gcvPB (BMQ_4483).
2. [Protein]-S8-aminomethyldihydrolipoyllysine + Tetrahydrofolate <=> Dihydrolipoylprotein + 5,10-Methylenetetrahydrofolate + Ammonia (R04125, EC 2.1.2.10). Catalysed by glycine cleavage system T protein (aminomethyltransferase): gcvT (BMQ_4485).
3. Dihydrolipoylprotein => Lipoylprotein. Dihydrolipoylprotein + NAD+ <=> Lipoylprotein + NADH + H+ (R03815, EC 1.8.1.4). Catalysed by dihydrolipoyl dehydrogenase: pdhD (BMQ_1349), acoL (BMQ_1882), lpdV (BMQ_4440).
4. From the substrate of step 2: Glycine + Tetrahydrofolate => Ammonia + 5,10-Methylenetetrahydrofolate. Glycine + Tetrahydrofolate + NAD+ <=> 5,10-Methylenetetrahydrofolate + Ammonia + CO2 + NADH + H+ (R01221, EC 1.4.1.27). Catalysed by glycine cleavage system P protein (glycine dehydrogenase) subunit 1: gcvPA; glycine cleavage system P protein (glycine dehydrogenase) subunit 2: gcvPB; dihydrolipoyl dehydrogenase: pdhD, acoL, lpdV; glycine cleavage system T protein (aminomethyltransferase): gcvT; glycine cleavage system H protein: gcvH (BMQ_5003).

[Betaine degradation, bacteria, betaine => pyruvate (module M00975, partly present)]
1. Betaine => N,N-Dimethylglycine. Reaction R13016. No gene is listed for this step.
2. N,N-Dimethylglycine => Sarcosine. N,N-Dimethylglycine + Tetrahydrofolate + Oxygen <=> Sarcosine + 5,10-Methylenetetrahydrofolate + Hydrogen peroxide (R01564, EC 1.5.3.10). Catalysed by dimethylglycine oxidase: BMQ_1539.
3. Sarcosine => Glycine. Sarcosine + H2O + Oxygen <=> Glycine + Formaldehyde + Hydrogen peroxide (R00610, EC 1.5.3.1). Catalysed by sarcosine oxidase: BMQ_1540.
4. Glycine <=> L-Serine. 5,10-Methylenetetrahydrofolate + Glycine + H2O <=> Tetrahydrofolate + L-Serine (R00945, EC 2.1.2.1). Catalysed by glycine hydroxymethyltransferase: glyA (BMQ_5160).
5. L-Serine => Pyruvate. L-Serine <=> Pyruvate + Ammonia (R00220, EC 4.3.1.17, 4.3.1.19). Catalysed by L-serine dehydratase: sdaAB (BMQ_4227); threonine dehydratase: ilvA (BMQ_4058).

[Further reactions]
- L-Aspartate 4-semialdehyde => L-2,4-Diaminobutanoate. L-Glutamate + L-Aspartate 4-semialdehyde <=> 2-Oxoglutarate + L-2,4-Diaminobutanoate (R06977, EC 2.6.1.76). Catalysed by diaminobutyrate-2-oxoglutarate transaminase: BMQ_4069.
- L-Cystathionine <=> L-Cysteine. L-Cystathionine + H2O <=> L-Cysteine + Ammonia + 2-Oxobutanoate (R01001, EC 4.4.1.1). Catalysed by cystathionine gamma-lyase / homocysteine desulfhydrase: mccB (BMQ_4594).
- L-2,4-Diaminobutanoate => 1,3-Diaminopropane. L-2,4-Diaminobutanoate <=> 1,3-Diaminopropane + CO2 (R07650, EC 4.1.1.86). Catalysed by L-2,4-diaminobutyrate decarboxylase: BMQ_4068.
- Glycine <=> L-2-Amino-3-oxobutanoic acid. Acetyl-CoA + Glycine <=> CoA + L-2-Amino-3-oxobutanoic acid (R00371, EC 2.3.1.29). Catalysed by glycine C-acetyltransferase: BMQ_1558.
- L-Threonine => 2-Oxobutanoate. L-Threonine <=> 2-Oxobutanoate + Ammonia (R00996, EC 4.3.1.19). Catalysed by threonine dehydratase: ilvA.
- D-Serine <=> Pyruvate. D-Serine <=> Pyruvate + Ammonia (R00221, EC 4.3.1.18). Catalysed by D-serine dehydratase: dsdA (BMQ_2083).
- L-Serine => Phosphatidylserine. CDP-diacylglycerol + L-Serine <=> CMP + Phosphatidylserine (R01800, EC 2.7.8.8). Catalysed by CDP-diacylglycerol---serine O-phosphatidyltransferase: pssA (BMQ_2583), pssA (BMQ_4589), BMQ_pBM70159.
- L-Serine => L-Tryptophan. L-Serine + Indoleglycerol phosphate <=> L-Tryptophan + D-Glyceraldehyde 3-phosphate + H2O (R02722, EC 4.2.1.20). Catalysed by tryptophan synthase alpha chain: trpA (BMQ_4318); tryptophan synthase beta chain: trpB (BMQ_4319).
- D-Glycerate => 2-Phospho-D-glycerate. D-Glycerate + ATP <=> 2-Phospho-D-glycerate + ADP (R08572, EC 2.7.1.165). Catalysed by glycerate 2-kinase: BMQ_2761.
- 2-Phospho-D-glycerate <=> 3-Phospho-D-glycerate (R01518, EC 5.4.2.11, 5.4.2.12). Catalysed by 2,3-bisphosphoglycerate-dependent phosphoglycerate mutase: BMQ_0554, BMQ_1923, BMQ_pBM70106; 2,3-bisphosphoglycerate-independent phosphoglycerate mutase: gpmI (BMQ_5047).

[Modules complete in this genome]
- Serine biosynthesis, glycerate-3P => serine (M00020)
- Threonine biosynthesis, aspartate => homoserine => threonine (M00018)
- Betaine biosynthesis, choline => betaine (M00555)
- Glycine cleavage system (M00621)
